A KEGG organism pathway
Organism: Candidatus Enterovibrio altilux (Prokaryotes > Bacteria > other Gammaproteobacteria > Enterovibrio)
Genes are placed on KEGG's reference pathway by orthology. The organism may not use every step.

Interactions and regulation (reference wiring, genes placed by orthology)
BTN50_0667 [cheA] activates BTN50_0649 [cheY], BTN50_0666 [cheB] and BTN50_0277 [cheV] by phosphorylation.
BTN50_0666 [cheB] activates and inhibits BTN50_1416 [mcp] and BTN50_2086 [aer] by demethylation.
BTN50_2086 [aer] activates the complex of BTN50_0654 [cheW]/BTN50_0655 [cheW]/BTN50_0662 [cheW] + BTN50_0667 [cheA].
BTN50_1416 [mcp] activates the complex of BTN50_0654 [cheW]/BTN50_0655 [cheW]/BTN50_0662 [cheW] + BTN50_0667 [cheA].
BTN50_0649 [cheY] acts indirectly on the complex of BTN50_0681 [fliM] + BTN50_0687 [fliG].
The complex of BTN50_0681 [fliM] + BTN50_0687 [fliG] acts indirectly on the complex of BTN50_0079 [motA] + BTN50_0078 [motB].
BTN50_0276 [cheR] activates and inhibits BTN50_1416 [mcp] and BTN50_2086 [aer] by methylation.
BTN50_1484 [cheX] inhibits BTN50_0649 [cheY] by dephosphorylation.

Genes
BTN50_1416: Methyl-accepting chemotaxis protein [K03406]
BTN50_2086: Aerotaxis sensor receptor protein [K03776]
BTN50_0667: Signal transduction histidine kinase CheA [K03407; EC 2.7.13.3]
BTN50_0654: Positive regulator of CheA protein activity (CheW) [K03408]
BTN50_0655: hypothetical protein [K03408]
BTN50_0662: Positive regulator of CheA protein activity (CheW) [K03408]
BTN50_0649: Chemotaxis regulator - transmits chemoreceptor signals to flagelllar motor components CheY [K03413]
BTN50_1484: Chemotaxis protein CheX [K03409]
BTN50_0666: Chemotaxis response regulator protein-glutamate methylesterase CheB [K03412; EC 3.1.1.61, 3.5.1.44]
BTN50_0277: Chemotaxis protein CheV [K03415]
BTN50_0276: Chemotaxis protein methyltransferase CheR [K00575; EC 2.1.1.80]
BTN50_0687: Flagellar motor switch protein FliG [K02410]
BTN50_0681: Flagellar motor switch protein FliM [K02416]
BTN50_0079: Flagellar motor rotation protein MotA [K02556]
BTN50_0078: Flagellar motor rotation protein MotB [K02557]

The pathway described above: Bacterial chemotaxis - Candidatus Enterovibrio altilux
KEGG pathway elux02030
Class: Cellular Processes > Cell motility
